AGORA2 Anaerococcus lactolyticus ATCC 51172: Nucleotide salvage pathway
Organism: Anaerococcus lactolyticus ATCC 51172
4 reactions and 3 genes.

- Adenine + 5-Phospho-alpha-D-ribose 1-diphosphate => AMP + Diphosphate in the cytosol. Adenine Phosphoribosyltransferase (EC 2.4.2.7, 2.4.2.8), encoded by HMPREF0072_RS07630.
- Guanine + 5-Phospho-alpha-D-ribose 1-diphosphate => GMP + Diphosphate in the cytosol. Guanine Phosphoribosyltransferase (EC 2.4.2.22, 2.4.2.7, 2.4.2.8), encoded by HMPREF0072_RS06475.
- Hypoxanthine + 5-Phospho-alpha-D-ribose 1-diphosphate => IMP + Diphosphate in the cytosol. Hypoxanthine Phosphoribosyltransferase (Hypoxanthine) (EC 2.4.2.8), encoded by HMPREF0072_RS06475.
- 5-Phospho-alpha-D-ribose 1-diphosphate + uracil => Diphosphate + UMP in the cytosol. uracil phosphoribosyltransferase (EC 2.4.2.9), encoded by HMPREF0072_RS07590 and unknown gene.